AGORA2 Haemophilus influenzae Hi375: Sulfur metabolism
Organism: Haemophilus influenzae Hi375
5 reactions and 2 genes.
Reactions are grouped by the subsystem they have in other AGORA2 strains.

- hydrogen cyanide + thiosulfate(2-) <=> proton + Sulfite + thiocyanate in the cytoplasm. Thiosulfate Sulfurtransferase (EC 2.8.1.1), encoded by Haemophilus_influenzae_Hi375__.RAST.CDS.338.
- AMP + Flavin adenine dinucleotide oxidized + 2 proton + Sulfite => 5-adenylyl sulfate(2-) + Flavin adenine dinucleotide reduced in the cytoplasm. AMP,sulfite:(FAD) oxidoreductase, irreversible, no gene assigned.
- 5 proton + 3 Nicotinamide adenine dinucleotide phosphate - reduced + Sulfite => 3 Water + Hydrogen sulfide + 3 Nicotinamide adenine dinucleotide phosphate in the cytoplasm. sulfite reductase (NADPH2) (EC 1.8.1.2), no gene assigned.
- Hydrogen sulfide + 2 O2 => 2 proton + sulfate in the cytoplasm. Hydrogen sulfide oxidation, no gene assigned.
- proton + Nicotinamide adenine dinucleotide phosphate - reduced + Oxidized thioredoxin <=> Nicotinamide adenine dinucleotide phosphate + Reduced thioredoxin in the cytoplasm. Thioredoxin reductase (EC 1.8.1.9), encoded by Haemophilus_influenzae_Hi375__.RAST.CDS.1655.